A KEGG organism pathway
Organism: Latilactobacillus graminis (Prokaryotes > Bacteria > Bacilli > Latilactobacillus)
Projected from a reference pathway through KEGG orthologs, so not all of it need apply to this organism.

Genes
* mvk (LG542_04740): mevalonate kinase [K00869; EC 2.7.1.36]
* LG542_04690: superoxide dismutase [K04564; EC 1.15.1.1]

The pathway described above: Peroxisome - Latilactobacillus graminis
KEGG pathway lgm04146
Class: Cellular Processes > Transport and catabolism

Peroxisomes are essential organelles that play a key role in redox signalling and lipid homeostasis. They contribute to many crucial metabolic processes such as fatty acid oxidation, biosynthesis of ether lipids and free radical detoxification. The biogenesis of peroxisomes starts with the early peroxins PEX3, PEX16 and PEX19 and proceeds via several steps. The import of membrane proteins into peroxisomes needs PEX19 for recognition, targeting and insertion via docking at PEX3. Matrix proteins in the cytosol are recognized by peroxisomal targeting signals (PTS) and transported to the docking complex at the peroxisomal membrane. Peroxisomes' deficiencies lead to severe and often fatal inherited peroxisomal disorders (PD). PDs are usually classified in two groups. The first group is disorders of peroxisome biogenesis which include Zellweger syndrome, and the second group is single peroxisomal enzyme deficiencies.
